A KEGG organism pathway
Organism: Oncorhynchus masou masou (cherry salmon) (Eukaryotes > Animals > Fishes > other Teleostei)
The steps and any description are KEGG's general ones. This genome's genes are matched to them by orthology.

Genes
dntt (135510868): DNA nucleotidylexotransferase [K00977; EC 2.7.7.31]
135511671: DNA nucleotidylexotransferase [K00977; EC 2.7.7.31]
135512011: X-ray repair cross-complementing protein 5-like [K10884]
135516663: probable flap endonuclease 1 homolog isoform X1 [K04799; EC 3.1.-.-]
polm (135518216): DNA-directed DNA/RNA polymerase mu isoform X1 [K03513; EC 2.7.7.7]
xrcc5 (135518896): LOW QUALITY PROTEIN: X-ray repair cross-complementing protein 5 [K10885]
prkdc (135522864): LOW QUALITY PROTEIN: DNA-dependent protein kinase catalytic subunit [K06642; EC 2.7.11.1]
135522910: flap endonuclease 1 isoform X1 [K04799; EC 3.1.-.-]
dclre1c (135536053): protein artemis isoform X1 [K10887; EC 3.1.-.-]
135536054: protein artemis-like isoform X1 [K10887; EC 3.1.-.-]
135536842: DNA polymerase lambda-like [K03512; EC 2.7.7.7, 4.2.99.-]
lig4 (135542438): DNA ligase 4 [K10777; EC 6.5.1.1]
nhej1 (135543180): non-homologous end-joining factor 1 [K10980]
xrcc4 (135544600): DNA repair protein XRCC4 [K10886]
rad50 (135548797): DNA repair protein RAD50 [K10866; EC 3.6.-.-]
mre11a (135553161): double-strand break repair protein MRE11 isoform X1 [K10865]
zgc:110269 (135558095): LOW QUALITY PROTEIN: probable flap endonuclease 1 homolog [K04799; EC 3.1.-.-]

This pathway is Non-homologous end-joining - Oncorhynchus masou masou (cherry salmon).
KEGG pathway omm03450
Class: Genetic Information Processing > Replication and repair

Nonhomologous end joining (NHEJ) eliminates DNA double-strand breaks (DSBs) by direct ligation. NHEJ involves binding of the KU heterodimer to double-stranded DNA ends, recruitment of DNA-PKcs (MRX complex in yeast), processing of ends, and recruitment of the DNA ligase IV (LIG4)-XRCC4 complex, which brings about ligation. A recent study shows that bacteria accomplish NHEJ using just two proteins (Ku and DNA ligase), whereas eukaryotes require many factors. NHEJ repairs DSBs at all stages of the cell cycle, bringing about the ligation of two DNA DSBs without the need for sequence homology, and so is error-prone.
